Cell cycle

Organism: Musa acuminata
Source: Plant Reactome R-MAC-9640670; GO: cell cycle (GO:0007049)

Inferred computationally, by protein orthology, from the curated rice pathway; names of forms and residue numbers follow that pathway's proteins.

Parent pathway: Cellular processes
Sub-pathways:
- Mitosis

Participating genes (sub-pathways included) (81): FEN1, MCM7, Ma00_g02630, Ma01_g00480, Ma01_g16970, Ma02_g19630, Ma02_g22310, Ma02_g24180, Ma03_g02710, Ma03_g05970, Ma03_g06670, Ma03_g07630, Ma03_g16730, Ma03_g17950, Ma03_g19880, Ma03_g22120, Ma03_g23560, Ma03_g27930, Ma04_g04730, Ma04_g04740, Ma04_g04850, Ma04_g14340, Ma04_g14690, Ma04_g16160, Ma04_g20770, Ma04_g21220, Ma04_g22700, Ma04_g31400, Ma04_g33070, Ma05_g02710, Ma05_g02730, Ma05_g04440, Ma05_g12270, Ma05_g12340, Ma05_g12680, Ma05_g20150, Ma05_g22860, Ma05_g23850, Ma05_g24020, Ma05_g25350, Ma06_g03900, Ma06_g08750, Ma06_g09810, Ma06_g11730, Ma06_g15460, Ma06_g16220, Ma06_g19570, Ma06_g25500, Ma06_g35730, Ma07_g12150, Ma07_g12680, Ma07_g20430, Ma07_g21470, Ma08_g00460, Ma08_g12330, Ma08_g26580, Ma08_g31710, Ma09_g09120, Ma09_g13080, Ma09_g14500, Ma09_g19100, Ma09_g22210, Ma09_g25670, Ma09_g27520, Ma09_g27530, Ma09_g28820, Ma10_g08030, Ma10_g10070, Ma10_g14040, Ma10_g15850, Ma10_g19270, Ma10_g19360, Ma10_g22640, Ma10_g24920, Ma10_g30180, Ma10_g30700, Ma10_g31250, Ma11_g02480, Ma11_g11320, Ma11_g19750, Ma11_g20700